Organism: Eragrostis curvula
Source: MapMan bin assignment (PLAZA 5.0)

Genes assigned to this bin (1):
- EJB05_37941

MapMan bin: RNA processing > RNA modification > methylthiolation > tRNA methylthiotransferase
Identifier: 16.5.6.1
Parent bin: RNA processing > RNA modification > methylthiolation
